Pathway: Acarbose and validamycin biosynthesis - Betaproteobacteria bacterium GR16-43
KEGG pathway beba00525
Organism: Betaproteobacteria bacterium GR16-43 (Prokaryotes > Bacteria > Betaproteobacteria > unclassified Betaproteobacteria)
Derived from the reference map by orthology, which does not show that the pathway is active here.
Class: Metabolism > Biosynthesis of other secondary metabolites

[Reactions]
D-Glucose 1-phosphate => dTDP-glucose. dTTP + D-Glucose 1-phosphate <=> Diphosphate + dTDP-glucose (R02328, EC 2.7.7.24). Catalysed by glucose-1-phosphate thymidylyltransferase: BWI17_04985.
dTDP-glucose => dTDP-4-oxo-6-deoxy-D-glucose. dTDP-glucose <=> dTDP-4-oxo-6-deoxy-D-glucose + H2O (R06513, EC 4.2.1.46). Catalysed by dTDP-glucose 4,6-dehydratase: BWI17_04990.
